Pathway: Biotin metabolism - Campylobacter pinnipediorum
KEGG pathway cpin00780
Organism: Campylobacter pinnipediorum (Prokaryotes > Bacteria > Campylobacterota > Campylobacter)
Derived from the reference map by orthology, which does not show that the pathway is active here.
Class: Metabolism > Metabolism of cofactors and vitamins

Biotin (vitamin H or vitamin B7) is the essential cofactor of biotin-dependent carboxylases, such as pyruvate carboxylase and acetyl-CoA carboxylase. Mammals cannot synthesize biotin, while in bacteria, fungi, and plants it is synthesized from pimelate thioester through different pathways. In E. coli and many organisms, pimelate thioester is derived from malonyl-ACP. The pathway starts with the methylation to malonyl-ACP methyl ester, followed by the fatty acid chain elongation cycle to form pimeloyl-ACP methyl ester, which is then demethylated to form pimeloyl-ACP. Pimeloyl-ACP is converted to biotin through the final four steps in the biotin bicyclic ring assembly, which are conserved among biotin-producing organisms. In B. subtilis, biotin is derived from pimeloyl-ACP formed by oxidative cleavage of long-chain acyl-ACPs. Some bacteria synthesize biotin from pimeloyl-CoA derived from pimelate. Biotin is covalently attached to biotin-dependent carboxylase by biotin protein ligase, also known as holocarboxylase synthase in mammals, to form an active holocarboxylase. After degradation of the biotinylated carboxylase into biocytin, it is further degraded by biotinidase to release free biotin, which is recycled in holocarboxylase synthesis. Biotin is catabolized by beta-oxidation of the valeric acid side chain or oxidation of sulfur in the heterocyclic ring.

## Pimeloyl-ACP biosynthesis, BioC-BioH pathway, malonyl-ACP => pimeloyl-ACP (module M00572, complete in this genome)
1) Malonyl-[acyl-carrier protein] => Malonyl-[acp] methyl ester. S-Adenosyl-L-methionine + Malonyl-[acyl-carrier protein] <=> S-Adenosyl-L-homocysteine + Malonyl-[acp] methyl ester (R09543, EC 2.1.1.197). Catalysed by malonyl-CoA O-methyltransferase: bioC (CPIN18020_0607).
2) Malonyl-[acp] methyl ester => 3-Ketoglutaryl-[acp] methyl ester. Malonyl-[acp] methyl ester + Malonyl-[acyl-carrier protein] <=> 3-Ketoglutaryl-[acp] methyl ester + CO2 + Acyl-carrier protein (R10115, EC 2.3.1.179). Catalysed by 3-oxoacyl-[acyl-carrier-protein] synthase II: fabF (CPIN18020_0144).
3) 3-Ketoglutaryl-[acp] methyl ester => 3-Hydroxyglutaryl-[acp] methyl ester. 3-Ketoglutaryl-[acp] methyl ester + NADPH + H+ <=> 3-Hydroxyglutaryl-[acp] methyl ester + NADP+ (R10116, EC 1.1.1.100). Catalysed by 3-oxoacyl-[acyl-carrier protein] reductase: fabG (CPIN18020_0146).
4) 3-Hydroxyglutaryl-[acp] methyl ester => Enoylglutaryl-[acp] methyl ester. 3-Hydroxyglutaryl-[acp] methyl ester <=> Enoylglutaryl-[acp] methyl ester + H2O (R10117, EC 4.2.1.59). Catalysed by 3-hydroxyacyl-[acyl-carrier-protein] dehydratase: fabZ (CPIN18020_1522).
5) Enoylglutaryl-[acp] methyl ester => Glutaryl-[acp] methyl ester. Enoylglutaryl-[acp] methyl ester + NADPH + H+ <=> Glutaryl-[acp] methyl ester + NADP+ (R10118, EC 1.3.1.10). Catalysed by enoyl-[acyl-carrier protein] reductase I: fabI (CPIN18020_0697).
6) Glutaryl-[acp] methyl ester => 3-Ketopimeloyl-[acp] methyl ester. Glutaryl-[acp] methyl ester + Malonyl-[acyl-carrier protein] <=> 3-Ketopimeloyl-[acp] methyl ester + CO2 + Acyl-carrier protein (R10119, EC 2.3.1.179). Catalysed by 3-oxoacyl-[acyl-carrier-protein] synthase II: fabF.
7) 3-Ketopimeloyl-[acp] methyl ester => 3-Hydroxypimeloyl-[acp] methyl ester. 3-Ketopimeloyl-[acp] methyl ester + NADPH + H+ <=> 3-Hydroxypimeloyl-[acp] methyl ester + NADP+ (R10120, EC 1.1.1.100). Catalysed by 3-oxoacyl-[acyl-carrier protein] reductase: fabG.
8) 3-Hydroxypimeloyl-[acp] methyl ester => Enoylpimeloyl-[acp] methyl ester. 3-Hydroxypimeloyl-[acp] methyl ester <=> Enoylpimeloyl-[acp] methyl ester + H2O (R10121, EC 4.2.1.59). Catalysed by 3-hydroxyacyl-[acyl-carrier-protein] dehydratase: fabZ.
9) Enoylpimeloyl-[acp] methyl ester => Pimeloyl-[acyl-carrier protein] methyl ester. Enoylpimeloyl-[acp] methyl ester + NADPH + H+ <=> Pimeloyl-[acyl-carrier protein] methyl ester + NADP+ (R10122, EC 1.3.1.10). Catalysed by enoyl-[acyl-carrier protein] reductase I: fabI.
10) Pimeloyl-[acyl-carrier protein] methyl ester => Pimeloyl-[acyl-carrier protein]. Pimeloyl-[acyl-carrier protein] methyl ester + H2O <=> Pimeloyl-[acyl-carrier protein] + Methanol (R09725, EC 3.1.1.85). Catalysed by pimeloyl-[acyl-carrier protein] methyl ester esterase: CPIN18020_0608.

## Biotin biosynthesis, pimeloyl-ACP/CoA => biotin (module M00123, complete in this genome)
1) Pimeloyl-[acyl-carrier protein] => 8-Amino-7-oxononanoate. Pimeloyl-[acyl-carrier protein] + L-Alanine <=> 8-Amino-7-oxononanoate + Acyl-carrier protein + CO2 (R10124, EC 2.3.1.47). Catalysed by 8-amino-7-oxononanoate synthase: bioF (CPIN18020_0609).
2) New starting compound: Pimeloyl-CoA => 8-Amino-7-oxononanoate. Pimeloyl-CoA + L-Alanine <=> 8-Amino-7-oxononanoate + CoA + CO2 (R03210, EC 2.3.1.47). Catalysed by 8-amino-7-oxononanoate synthase: bioF.
3) 8-Amino-7-oxononanoate => 7,8-Diaminononanoate. S-Adenosyl-L-methionine + 8-Amino-7-oxononanoate <=> S-Adenosyl-4-methylthio-2-oxobutanoate + 7,8-Diaminononanoate (R03231, EC 2.6.1.62). Catalysed by adenosylmethionine---8-amino-7-oxononanoate aminotransferase: bioA (CPIN18020_1400).
4) 7,8-Diaminononanoate => Dethiobiotin. ATP + 7,8-Diaminononanoate + CO2 <=> ADP + Orthophosphate + Dethiobiotin (R03182, EC 6.3.3.3). Catalysed by dethiobiotin synthetase: bioD (CPIN18020_1401).
5) Dethiobiotin => Biotin. Dethiobiotin + Sulfur donor + 2 S-Adenosyl-L-methionine + 2 e- + 2 H+ <=> Biotin + 2 L-Methionine + 2 5'-Deoxyadenosine (R01078, EC 2.8.1.6). Catalysed by biotin synthase: bioB (CPIN18020_0531), CPIN18020_0544.

## Further reactions
- 8-Amino-7-(carboxyamino)nonanoate => Dethiobiotin. 8-Amino-7-(carboxyamino)nonanoate + ATP <=> Dethiobiotin + ADP + Orthophosphate (R12934, EC 6.3.3.3). Catalysed by dethiobiotin synthetase: bioD.
- Biotin => Biotinyl-5'-AMP. ATP + Biotin <=> Diphosphate + Biotinyl-5'-AMP (R01074, EC 6.3.4.15). Catalysed by BirA family transcriptional regulator, biotin operon repressor / biotin---[acetyl-CoA-carboxylase] ligase: birA (CPIN18020_1218).
- Biotinyl-5'-AMP => Holo-[carboxylase]. Biotinyl-5'-AMP + Apo-[carboxylase] <=> AMP + Holo-[carboxylase] (R05145, EC 6.3.4.15). Catalysed by BirA family transcriptional regulator, biotin operon repressor / biotin---[acetyl-CoA-carboxylase] ligase: birA.

## Modules complete in this genome
- Biotin biosynthesis, pimeloyl-ACP/CoA => biotin (M00123)
- Pimeloyl-ACP biosynthesis, BioC-BioH pathway, malonyl-ACP => pimeloyl-ACP (M00572)
